Clusters of the STRING functional association network
Organism: Bifidobacterium adolescentis ATCC 15703
Each line gives the genes, then the name.

dinB, radA, uvrB, BAD_RS03945, BAD_RS04270, ruvC, ruvA, ruvB, uvrC, uvrA, BAD_RS05450, recA, lexA, xseA -> SOS response, and Damaged DNA binding
dinB, radA, BAD_RS05450, recA, lexA -> Damaged DNA binding, and Autocatalytic cleavage
uvrB, BAD_RS03945, uvrC, uvrA, xseA -> DNA repair complex
BAD_RS01275, BAD_RS01375, pnpA, lemA, rnj -> S1 domain, and Exoribonuclease activity
BAD_RS02515, sstT, BAD_1589, BAD_RS08360, rlmB -> Mixed, incl. Symport, and RNA pseudouridylate synthase
pyrG, sufB, sufD, sufC, BAD_RS03800, sufU, BAD_RS03810, BAD_RS05060, mrp, ligA -> Iron-sulfur cluster assembly, and CTP metabolic process
sufB, sufD, sufC, BAD_RS03800, sufU -> Iron-sulfur cluster assembly, and Sulfurtransferase activity
BAD_RS00070, icfA, truA, ptpA, trmB, priA, BAD_RS02895, fmt, BAD_RS03830, BAD_RS03835, BAD_RS03840, ybeY, BAD_RS03850, era, hemN, BAD_RS04000, BAD_RS04010, BAD_RS04015, BAD_RS04020, BAD_RS04025, rlmN, BAD_RS05005, miaA, miaB, BAD_RS07185, BAD_RS07430, BAD_RS08100 -> Mixed, incl. tRNA processing, and Dephosphorylation
trmB, priA, BAD_RS02895, fmt, hemN, BAD_RS04000, BAD_RS04010, BAD_RS04015, BAD_RS04020, BAD_RS04025, rlmN, BAD_RS05005, miaA, miaB, BAD_RS08100 -> Mixed, incl. tRNA processing, and Haloacid dehalogenase-like hydrolase
hemN, rlmN, BAD_RS05005, miaA, miaB -> Elp3/MiaA/NifB-like, radical SAM core domain, and Amine metabolic process
trmB, BAD_RS04000, BAD_RS04010, BAD_RS04015, BAD_RS04020, BAD_RS04025, BAD_RS08100 -> Mixed, incl. Methyltransferase complex, and Hydroxynitrile lyase-like, cupin domain
gdhA, proB, gltB, gltD, proA, glnA1, pdhD, glnA2, snoP, gcvH -> Nitrogen metabolism, and Carbapenem biosynthesis
truA, ptpA, BAD_RS03830, BAD_RS03835, BAD_RS03840, ybeY, BAD_RS03850, era, BAD_RS07185, BAD_RS07430 -> Mixed, incl. Suppression of apoptosis, and Ribosome biogenesis
BAD_RS03835, BAD_RS03840, ybeY, BAD_RS03850, era -> Ribosome biogenesis, and HIT-like superfamily
gdhA, gltB, gltD, glnA1, glnA2 -> Nitrogen metabolism
BAD_RS00305, BAD_RS03165, BAD_RS03170, BAD_RS03175, BAD_RS03180, asnH, BAD_RS05755, sigH, BAD_RS05770, racD, BAD_RS06215, pdxT, pdxS, gatB, gatA, gatC, BAD_RS07695, rmuC, silP -> Mixed, incl. Aldehyde biosynthetic process, and glutaminyl-tRNA synthase (glutamine-hydrolyzing) activity
BAD_RS03165, BAD_RS03170, BAD_RS03175, BAD_RS03180, pdxT, pdxS, gatB, gatA, gatC, BAD_RS07695, rmuC, silP -> Mixed, incl. Aldehyde biosynthetic process, and glutaminyl-tRNA synthase (glutamine-hydrolyzing) activity
gatB, gatA, gatC, BAD_RS07695, rmuC, silP -> glutaminyl-tRNA synthase (glutamine-hydrolyzing) activity, and SpoU rRNA Methylase family
BAD_RS03165, BAD_RS03170, BAD_RS03175, BAD_RS03180, pdxT, pdxS -> Aldehyde biosynthetic process, and Horizontal gene transfer
BAD_RS00305, asnH, BAD_RS05770, racD, BAD_RS06215 -> Asparagine metabolic process, and Asp/Glu racemase
BAD_RS00355, crcB2, BAD_RS01200, BAD_0229, BAD_RS01635, BAD_RS01640, BAD_RS01645, BAD_RS01650, pntA, pntB, BAD_RS04350, BAD_RS04360, BAD_RS04370, nadD, BAD_RS04855, recN, ppnK, BAD_RS04870, BAD_RS04875, BAD_RS05160, BAD_RS05165, dtd, BAD_RS05175, BAD_RS05195, nadE, BAD_RS05465, BAD_RS05680, typA, BAD_RS05690, BAD_RS05695, BAD_RS05700, xerD-2, BAD_RS07720, BAD_RS07725, BAD_RS08260 -> Mixed, incl. Nicotinate and nicotinamide metabolism, and Carboxylic acid catabolic process
BAD_RS00355, crcB2, BAD_RS01200, BAD_0229, pntA, pntB, BAD_RS04350, BAD_RS04360, BAD_RS04370, nadD, BAD_RS04855, recN, ppnK, BAD_RS04870, BAD_RS04875, nadE, BAD_RS05465, BAD_RS05680, typA, BAD_RS05690, BAD_RS05695, BAD_RS05700, xerD-2, BAD_RS08260 -> Mixed, incl. Nicotinate and nicotinamide metabolism, and Phosphoglycolate phosphatase-like, domain 2
BAD_RS00355, crcB2, BAD_RS01200, BAD_0229, pntA, pntB, BAD_RS04350, BAD_RS04360, BAD_RS04370, nadD, BAD_RS04855, recN, ppnK, BAD_RS04870, BAD_RS04875, nadE, BAD_RS05465, BAD_RS08260 -> Nicotinate and nicotinamide metabolism, and Phosphoglycolate phosphatase-like, domain 2
BAD_RS01200, pntA, pntB, nadD, BAD_RS04855, recN, ppnK, BAD_RS04870, BAD_RS04875, nadE, BAD_RS05465, BAD_RS08260 -> Nicotinate and nicotinamide metabolism, and AAA domain
pntA, pntB, nadD, ppnK, nadE, BAD_RS08260 -> Nicotinamide nucleotide biosynthetic process, and DHS-like NAD/FAD-binding domain superfamily
BAD_RS05680, typA, BAD_RS05690, BAD_RS05695, BAD_RS05700, xerD-2 -> Mixed, incl. DNA integration, and AAA domain
BAD_RS01635, BAD_RS01640, BAD_RS01645, BAD_RS01650, BAD_RS05160, BAD_RS05165, dtd, BAD_RS05175, BAD_RS05195, BAD_RS07720, BAD_RS07725 -> Mixed, incl. Carboxylic acid catabolic process, and D-isomer specific 2-hydroxyacid dehydrogenase, catalytic domain
BAD_RS01635, BAD_RS01640, BAD_RS01645, BAD_RS01650, BAD_RS07720, BAD_RS07725 -> Mixed, incl. D-isomer specific 2-hydroxyacid dehydrogenase, NAD-binding domain conserved site 1, and Monocarboxylic acid catabolic process
BAD_RS05160, BAD_RS05165, dtd, BAD_RS05175, BAD_RS05195 -> D-Tyr-tRNA(Tyr) deacylase, and Ion channel
BAD_RS00230, BAD_RS00755, pknB-2, BAD_RS00765, BAD_RS00845, BAD_RS00905, BAD_RS00940, BAD_RS01180, BAD_RS01185, BAD_RS01225, BAD_RS01335, BAD_RS01395, BAD_RS01400, BAD_RS01520, BAD_RS01910, BAD_RS02055, BAD_RS02200, BAD_RS03005, BAD_RS03435, BAD_RS03515, BAD_RS03520, BAD_RS03640, BAD_RS04135, BAD_RS04310, BAD_RS05090, BAD_RS05095, BAD_RS05510, ftsQ, BAD_RS05865, BAD_RS05965, BAD_RS06000, BAD_RS06120, BAD_RS06135, BAD_RS06165, BAD_RS06180, BAD_RS06920, BAD_RS06925, BAD_RS06930, BAD_1307, BAD_RS06980, BAD_RS07000, BAD_RS07500, BAD_RS07505, BAD_RS07510, fkbP1, BAD_RS07675, BAD_RS07755, BAD_RS07990, BAD_RS08510, BAD_RS08520, BAD_RS08535, pcnA, BAD_RS08545, BAD_RS08550, murJ, BAD_RS08560 -> Mixed, incl. Transmembrane helix, and PD-(D/E)XK nuclease superfamily
BAD_RS00230, BAD_RS00755, BAD_RS00845, BAD_RS00940, BAD_RS01180, BAD_RS01185, BAD_RS01335, BAD_RS01520, BAD_RS01910, BAD_RS02055, BAD_RS02200, BAD_RS03005, BAD_RS03435, BAD_RS03515, BAD_RS03520, BAD_RS03640, BAD_RS04135, BAD_RS04310, BAD_RS05090, BAD_RS05095, ftsQ, BAD_RS05865, BAD_RS05965, BAD_RS06000, BAD_RS06135, BAD_RS06165, BAD_RS06180, BAD_RS06920, BAD_RS06925, BAD_RS06930, BAD_1307, BAD_RS07000, BAD_RS07500, BAD_RS07505, BAD_RS07510, fkbP1, BAD_RS07675, BAD_RS08510, BAD_RS08520, BAD_RS08535, pcnA, BAD_RS08545, BAD_RS08550, murJ, BAD_RS08560 -> Mixed, incl. Cellular component biogenesis, and Signal
BAD_RS00755, BAD_RS00845, BAD_RS00940, BAD_RS01335, BAD_RS01520, BAD_RS01910, BAD_RS02055, BAD_RS02200, BAD_RS03005, BAD_RS03435, BAD_RS03515, BAD_RS03520, BAD_RS03640, BAD_RS04135, BAD_RS04310, BAD_RS05090, BAD_RS05095, ftsQ, BAD_RS05865, BAD_RS05965, BAD_RS06000, BAD_RS06135, BAD_RS06165, BAD_RS06180, BAD_RS06920, BAD_RS06925, BAD_RS06930, BAD_1307, BAD_RS07000, BAD_RS07500, BAD_RS07505, BAD_RS07510, fkbP1, BAD_RS07675, BAD_RS08510, BAD_RS08520, BAD_RS08535 -> Mixed, incl. Cell cycle, and Signal
BAD_RS00755, BAD_RS00845, BAD_RS00940, BAD_RS01335, BAD_RS01520, BAD_RS01910, BAD_RS02055, BAD_RS02200, BAD_RS03005, BAD_RS03435, BAD_RS03515, BAD_RS03520, BAD_RS03640, BAD_RS04135, BAD_RS04310, BAD_RS05090, BAD_RS05095, ftsQ, BAD_RS05865, BAD_RS05965, BAD_RS06000, BAD_RS06135, BAD_RS06165, BAD_RS06180, BAD_RS07000, BAD_RS07675, BAD_RS08510, BAD_RS08520, BAD_RS08535 -> Mixed, incl. Cell cycle, and LytR/CpsA/Psr regulator, C-terminal domain
BAD_RS00755, BAD_RS00845, BAD_RS00940, BAD_RS01335, BAD_RS01520, BAD_RS01910, BAD_RS02200, BAD_RS03005, BAD_RS03515, BAD_RS03520, BAD_RS03640, BAD_RS04135, BAD_RS04310, BAD_RS05090, BAD_RS05095, BAD_RS05865, BAD_RS05965, BAD_RS06000, BAD_RS06135, BAD_RS06165, BAD_RS07000, BAD_RS07675 -> Mostly uncharacterized, incl. DivIVA domain, and Cellular polysaccharide biosynthetic process
BAD_RS00755, BAD_RS00940, BAD_RS01335, BAD_RS01910, BAD_RS02200, BAD_RS03515, BAD_RS03520, BAD_RS03640, BAD_RS04135, BAD_RS04310, BAD_RS05090, BAD_RS05095, BAD_RS05865, BAD_RS05965, BAD_RS06000, BAD_RS07675 -> Mostly uncharacterized, incl. Cellular polysaccharide biosynthetic process, and Acetyltransferase (GNAT) family
BAD_RS01335, BAD_RS01910, BAD_RS03515, BAD_RS03520, BAD_RS04135, BAD_RS04310, BAD_RS05090, BAD_RS05095, BAD_RS05865, BAD_RS05965, BAD_RS06000 -> Mostly uncharacterized, incl. Glycosylation, and Protein of unknown function DUF6020
BAD_RS01335, BAD_RS04135, BAD_RS04310, BAD_RS05090, BAD_RS05095, BAD_RS05865 -> Mixed, incl. Glycosylation, and Protein of unknown function DUF6020
BAD_RS01910, BAD_RS03515, BAD_RS03520, BAD_RS05965, BAD_RS06000 -> Mixed, incl. DivIVA domain, and Nucleotide-diphospho-sugar transferases
BAD_RS00845, BAD_RS01520, BAD_RS03005, BAD_RS06135, BAD_RS06165, BAD_RS07000 -> Mixed, incl. Phosphotransferase enzyme family, and LytR/CpsA/Psr regulator, C-terminal domain
BAD_RS02055, BAD_RS03435, ftsQ, BAD_RS06180, BAD_RS08510 -> Cell division site, and Photosynthesis
